One subsystem of EMBL GEMs Silicibacter lacuscaerulensis ITI 1157, a genome-scale metabolic model of Silicibacter lacuscaerulensis ITI 1157: 3 reactions and 3 genes.
The model file names no subsystems; reactions are grouped by the subsystem or pathway that their identifiers have in BiGG, VMH, KEGG or MetaCyc, so a group may be only a fragment of its pathway.

reaction | equation | compartment | EC | gene rule | PMID
Dihydropyrimidinase (5,6-dihydrouracil) | 5,6-dihydrouracil + H2O -> H+ + N-Carbamoyl-beta-alanine | cytosol | 3.5.2.2 | WP_005979694.1 | -
B-ureidopropionase | 2 H+ + H2O + N-Carbamoyl-beta-alanine -> Beta-Alanine + CO2 + Ammonium | cytosol | 3.5.1.6 | WP_005983793.1 | -
Dihydrouracil dehydrogenase (NADP) | 5,6-dihydrouracil + NADP+ <-> H+ + NADPH + Uracil | cytosol | 1.3.1.2 | WP_005983796.1 | -

Subsystem: Pyrimidine catabolism